Neurotransmitter release cycle

Organism: Saccharomyces cerevisiae
Source: Reactome R-SCE-112310; GO: neurotransmitter secretion (GO:0007269)

Inferred computationally, by protein orthology, from the curated human pathway; names of forms and residue numbers follow that pathway's proteins.

PMID: 16865347, 15217342, 17880890, 16819626

Parent pathway: Transmission across Chemical Synapses
Sub-pathways:
- GABA synthesis, release, reuptake and degradation
- Acetylcholine Neurotransmitter Release Cycle

Members (sub-pathways included) (4): AVT1, CAT2, UGA1, UGA2